Organism: Aeromonas hydrophila subsp. hydrophila ATCC 7966. Proteins placed by automatic annotation (unreviewed entries).

Sub-pathway: 2-hydroxy-3-oxobutyl phosphate from D-ribulose 5-phosphate
Step 1 of 1: 3,4-dihydroxy-2-butanone-4-phosphate synthase (EC 4.1.99.12). Genes: ribB (AHA_3331, A0KNG9)
  D-ribulose 5-phosphate = (2S)-2-hydroxy-3-oxobutyl phosphate + formate + H(+) [RHEA:18457]

Sub-pathway: 5-amino-6-(D-ribitylamino)uracil from GTP
Step 2 of 4: diaminohydroxyphosphoribosylaminopyrimidine deaminase (EC 3.5.4.26); 5-amino-6-(5-phosphoribosylamino)uracil reductase (EC 1.1.1.193). Genes: ribD (AHA_3333, A0KNH1)
  2,5-diamino-6-hydroxy-4-(5-phosphoribosylamino)-pyrimidine + H2O + H(+) = 5-amino-6-(5-phospho-D-ribosylamino)uracil + NH4(+) [RHEA:21868]
  5-amino-6-(5-phospho-D-ribitylamino)uracil + NADP(+) = 5-amino-6-(5-phospho-D-ribosylamino)uracil + NADPH + H(+) [RHEA:17845]

Sub-pathway: riboflavin from 2-hydroxy-3-oxobutyl phosphate and 5-amino-6-(D-ribitylamino)uracil
Step 1 of 2: 6,7-dimethyl-8-ribityllumazine synthase (EC 2.5.1.78). Genes: ribE-2 (AHA_3329, A0KNG7)
  (2S)-2-hydroxy-3-oxobutyl phosphate + 5-amino-6-(D-ribitylamino)uracil = 6,7-dimethyl-8-(1-D-ribityl)lumazine + phosphate + 2 H2O + H(+) [RHEA:26152]

Pathway: riboflavin biosynthesis (cofactor biosynthesis) in Aeromonas hydrophila subsp. hydrophila ATCC 7966.
